Naphthalene degradation - Rippkaea orientalis PCC 8801
KEGG pathway cyp00626
Organism: Rippkaea orientalis PCC 8801 (Prokaryotes > Bacteria > Cyanobacteriota > Rippkaea)
Derived from the reference map by orthology, which does not show that the pathway is active here.
Class: Metabolism > Xenobiotics biodegradation and metabolism

Reactions
  1-Hydroxymethylnaphthalene => 1-Naphthaldehyde. 1-Hydroxymethylnaphthalene + NAD+ <=> 1-Naphthaldehyde + NADH + H+ (R06917, EC 1.1.1.1). Catalysed by S-(hydroxymethyl)glutathione dehydrogenase / alcohol dehydrogenase: PCC8801_3587.
  (2-Naphthyl)methanol => 2-Naphthaldehyde. (2-Naphthyl)methanol + NAD+ <=> 2-Naphthaldehyde + NADH + H+ (R06927, EC 1.1.1.1). Catalysed by S-(hydroxymethyl)glutathione dehydrogenase / alcohol dehydrogenase: PCC8801_3587.
